Pyruvate metabolism in Saccharomyces eubayanus
Subsystem of ecModel_batch_improved (Yeast-Species-GEMs, ec_Saccharomyces_eubayanus_GEM), a genome-scale metabolic model of Saccharomyces eubayanus. It holds 72 reactions and 44 genes.

1. (S)-lactate:ferricytochrome-c 2-oxidoreductase (r_0004), EC 1.1.2.3
   (S)-lactate [cytoplasm] + 2 ferricytochrome c [mitochondrion] -> 2 ferrocytochrome c [mitochondrion] + pyruvate [cytoplasm]
   Genes: (A0A0L8RK84_SACEU and A0A0L8RCW8_SACEU) or (A0A0L8RK84_SACEU and A0A0L8RCW8_SACEU)

2. pyruvate carboxylase (No1) (r_0958No1)
   ATP + bicarbonate + pyruvate + 4.6296e-06 prot_A0A0L8RM48 -> ADP + H+ + oxaloacetate + phosphate  (cytoplasm)
   Genes: A0A0L8RM48_SACEU

3. phosphoenolpyruvate carboxykinase (r_0884), EC 4.1.1.49
   ATP + oxaloacetate -> ADP + CO2 + phosphoenolpyruvate  (cytoplasm)
   Genes: A0A0L8RG21_SACEU

4. pyruvate kinase (arm) (arm_r_0962)
   ADP + H+ + phosphoenolpyruvate -> pmet_r_0962  (cytoplasm)
   Genes: A0A0L8RPI4_SACEU or A0A0L8RBL2_SACEU

5. pyruvate kinase (No1) (r_0962No1)
   pmet_r_0962 + 1.1973e-06 prot_A0A0L8RPI4 -> ATP + pyruvate  (cytoplasm)
   Genes: A0A0L8RPI4_SACEU

6. pyruvate kinase (No2) (r_0962No2)
   pmet_r_0962 + 1.1973e-06 prot_A0A0L8RBL2 -> ATP + pyruvate  (cytoplasm)
   Genes: A0A0L8RBL2_SACEU

7. malate dehydrogenase, cytoplasmic (reversible) (No1) (r_0714_REVNo1)
   H+ + NADH + oxaloacetate + 6.101e-08 prot_A0A0L8RHN1 -> (S)-malate + NAD  (cytoplasm)
   Genes: A0A0L8RHN1_SACEU

8. fumarase, cytoplasmic (reversible) (r_0452_REV), EC 4.2.1.2
   (S)-malate -> fumarate + H2O  (cytoplasm)
   Genes: A0A0L8R9F5_SACEU

9. fumarase, cytoplasmic (r_0452), EC 4.2.1.2
   fumarate + H2O -> (S)-malate  (cytoplasm)
   Genes: A0A0L8R9F5_SACEU

10. malate dehydrogenase, cytoplasmic (No1) (r_0714No1)
   (S)-malate + NAD + 1.5432e-05 prot_A0A0L8RHN1 -> H+ + NADH + oxaloacetate  (cytoplasm)
   Genes: A0A0L8RHN1_SACEU

11. aldehyde dehydrogenase (acetylaldehyde, NAD) (r_0174), EC 1.2.1.5
   acetaldehyde + H2O + NAD -> acetate + 2 H+ + NADH  (mitochondrion)
   Genes: A0A0L8R9Z8_SACEU or A0A0L8RBL6_SACEU or A0A0L8RKK9_SACEU

12. succinyl-CoA:acetate CoA transferase (r_4039), EC 3.1.2.1
   acetate + succinyl-CoA -> acetyl-CoA + succinate  (mitochondrion)
   Genes: A0A0L8RMZ3_SACEU

13. 2-isopropylmalate synthase (r_0025), EC 2.3.3.13
   3-methyl-2-oxobutanoate + acetyl-CoA + H2O -> 2-isopropylmalate + CoA + H+  (mitochondrion)
   Genes: A0A0L8RC84_SACEU or A0A0L8RC84_SACEU

14. acetyl-CoA C-acetyltransferase (r_0104), EC 2.3.1.9
   2 acetyl-CoA -> acetoacetyl-CoA + CoA  (mitochondrion)
   Genes: A0A0L8RA19_SACEU

15. acetyl-CoA C-acetyltransferase (reversible) (r_0104_REV), EC 2.3.1.9
   acetoacetyl-CoA + CoA -> 2 acetyl-CoA  (mitochondrion)
   Genes: A0A0L8RA19_SACEU

16. acetyl-Coa carboxylase (r_0108), EC 6.3.4.14, 6.4.1.2
   acetyl-CoA + ATP + bicarbonate -> ADP + H+ + malonyl-CoA + phosphate  (mitochondrion)
   Genes: A0A0L8RCK4_SACEU or A0A0L8RDU0_SACEU

17. acetyl-CoA hydrolase (r_0111), EC 3.1.2.1
   acetyl-CoA + H2O -> acetate + CoA + H+  (mitochondrion)
   Genes: A0A0L8RMZ3_SACEU

18. acetyl-CoA synthetase (arm) (arm_r_0113)
   acetate + ATP + CoA -> pmet_r_0113  (mitochondrion)
   Genes: A0A0L8RQA0_SACEU or A0A0L8RF76_SACEU

19. acetyl-CoA synthetase (No1) (r_0113No1)
   4.1708e-06 prot_A0A0L8RQA0 [cytoplasm] + pmet_r_0113 [mitochondrion] -> acetyl-CoA [mitochondrion] + AMP [mitochondrion] + diphosphate [mitochondrion]
   Genes: A0A0L8RQA0_SACEU

20. homocitrate synthase (r_1838), EC 2.3.3.14
   2-oxoglutarate + acetyl-CoA + H2O -> CoA + H+ + homocitrate  (mitochondrion)
   Genes: A0A0L8RL97_SACEU or A0A0L8RM32_SACEU

21. succinyl-CoA:acetate CoA transferase (reversible) (r_4039_REV), EC 3.1.2.1
   acetyl-CoA + succinate -> acetate + succinyl-CoA  (mitochondrion)
   Genes: A0A0L8RMZ3_SACEU

22. acetyl-CoA synthetase (No2) (r_0113No2)
   4.1708e-06 prot_A0A0L8RF76 [cytoplasm] + pmet_r_0113 [mitochondrion] -> acetyl-CoA [mitochondrion] + AMP [mitochondrion] + diphosphate [mitochondrion]
   Genes: A0A0L8RF76_SACEU

23. aldehyde dehydrogenase (acetylaldehyde, NADP) (r_0175), EC 1.2.1.5
   acetaldehyde + H2O + NADP(+) -> acetate + 2 H+ + NADPH  (mitochondrion)
   Genes: A0A0L8R9Z8_SACEU or A0A0L8RBL6_SACEU or A0A0L8RKK9_SACEU

24. aldehyde dehydrogenase (indole-3-acetaldehyde, NAD) (r_0176), EC 1.2.1.5
   H2O + indol-3-ylacetaldehyde + NAD -> 2 H+ + indole-3-acetate + NADH  (mitochondrion)
   Genes: A0A0L8R9Z8_SACEU or A0A0L8RBL6_SACEU or A0A0L8RKK9_SACEU

25. aldehyde dehydrogenase (indole-3-acetaldehyde, NADP) (r_0178), EC 1.2.1.5
   H2O + indol-3-ylacetaldehyde + NADP(+) -> 2 H+ + indole-3-acetate + NADPH  (mitochondrion)
   Genes: A0A0L8R9Z8_SACEU or A0A0L8RBL6_SACEU or A0A0L8RKK9_SACEU

26. Aminobutyraldehyde dehydrogenase (r_0201), EC 1.2.1.5
   4-aminobutanal + H2O + NAD -> gamma-aminobutyrate + 2 H+ + NADH  (mitochondrion)
   Genes: A0A0L8R9Z8_SACEU or A0A0L8RBL6_SACEU or A0A0L8RKK9_SACEU

27. hydroxyacylglutathione hydrolase (r_0554), EC 3.1.2.6
   (R)-S-lactoylglutathione + H2O -> (R)-lactate + glutathione + H+  (mitochondrion)
   Genes: A0A0L8RAS4_SACEU

28. (R)-lactate:ferricytochrome-c 2-oxidoreductase (r_0002), EC 1.1.2.4, 1.1.99.-
   (R)-lactate + 2 ferricytochrome c -> 2 ferrocytochrome c + pyruvate  (mitochondrion)
   Genes: (A0A0L8RL46_SACEU and A0A0L8RK84_SACEU) or (A0A0L8RL46_SACEU and A0A0L8RK84_SACEU) or (A0A0L8R9X5_SACEU and A0A0L8RK84_SACEU) or (A0A0L8R9X5_SACEU and A0A0L8RK84_SACEU)

29. pyruvate dehydrogenase (No1) (r_0961No1)
   CoA [mitochondrion] + NAD [mitochondrion] + pyruvate [mitochondrion] + 3.9739e-06 prot_A0A0L8RKX5 [cytoplasm] + 3.9739e-06 prot_A0A0L8RD00 [cytoplasm] + 3.9739e-06 prot_A0A0L8RMJ2 [cytoplasm] + 3.9739e-06 prot_A0A0L8RNA7 [cytoplasm] -> acetyl-CoA [mitochondrion] + CO2 [mitochondrion] + NADH [mitochondrion]
   Genes: A0A0L8RMJ2_SACEU and A0A0L8RNA7_SACEU and A0A0L8RKX5_SACEU and A0A0L8RD00_SACEU

30. L-lactaldehyde:NADP+ 1-oxidoreductase (r_0688), EC 1.1.1.-, 1.1.1.21, 1.1.1.265, 1.1.1.283
   H+ + methylglyoxal + NADPH -> (S)-lactaldehyde + NADP(+)  (cytoplasm)
   Genes: A0A0L8RIB1_SACEU or A0A0L8RIY0_SACEU or A0A0L8RHL4_SACEU or A0A0L8RF08_SACEU or A0A0L8RIY0_SACEU

31. aldehyde dehydrogenase (acetaldehyde, NADP) (r_0173), EC 1.2.1.4
   acetaldehyde + H2O + NADP(+) -> acetate + 2 H+ + NADPH  (cytoplasm)
   Genes: A0A0L8R9Z8_SACEU or A0A0L8RBL6_SACEU or A0A0L8RKK9_SACEU

32. acetyl-CoA synthetase (arm) (arm_r_0112)
   acetate + ATP + CoA -> pmet_r_0112  (cytoplasm)
   Genes: A0A0L8RQA0_SACEU or A0A0L8RF76_SACEU

33. acetyl-CoA synthetase (No1) (r_0112No1)
   pmet_r_0112 + 4.1708e-06 prot_A0A0L8RQA0 -> acetyl-CoA + AMP + diphosphate  (cytoplasm)
   Genes: A0A0L8RQA0_SACEU

34. 2-isopropylmalate synthase (r_0024), EC 2.3.3.13
   3-methyl-2-oxobutanoate + acetyl-CoA + H2O -> 2-isopropylmalate + CoA + H+  (cytoplasm)
   Genes: A0A0L8RC84_SACEU or A0A0L8RC84_SACEU

35. acetyl-CoA C-acetyltransferase (r_0103), EC 2.3.1.9
   2 acetyl-CoA -> acetoacetyl-CoA + CoA  (cytoplasm)
   Genes: A0A0L8RA19_SACEU

36. acetyl-CoA C-acetyltransferase (reversible) (r_0103_REV), EC 2.3.1.9
   acetoacetyl-CoA + CoA -> 2 acetyl-CoA  (cytoplasm)
   Genes: A0A0L8RA19_SACEU

37. acetyl-CoA carboxylase, reaction (r_0109), EC 6.3.4.14
   acetyl-CoA + ATP + bicarbonate -> ADP + H+ + malonyl-CoA + phosphate  (cytoplasm)
   Genes: (A0A0L8RM61_SACEU and A0A0L8RCK4_SACEU) or (A0A0L8RM61_SACEU and A0A0L8RDU0_SACEU)

38. malate synthase (arm) (arm_r_0716)
   acetyl-CoA + glyoxylate + H2O -> pmet_r_0716  (cytoplasm)
   Genes: A0A0L8RHT4_SACEU or A0A0L8RHJ1_SACEU

39. malate synthase (No1) (r_0716No1)
   pmet_r_0716 + 9.992e-06 prot_A0A0L8RHT4 -> (S)-malate + CoA + H+  (cytoplasm)
   Genes: A0A0L8RHT4_SACEU

40. malate synthase (No2) (r_0716No2)
   pmet_r_0716 + 9.992e-06 prot_A0A0L8RHJ1 -> (S)-malate + CoA + H+  (cytoplasm)
   Genes: A0A0L8RHJ1_SACEU

41. acetyl-CoA synthetase (No2) (r_0112No2)
   pmet_r_0112 + 4.1708e-06 prot_A0A0L8RF76 -> acetyl-CoA + AMP + diphosphate  (cytoplasm)
   Genes: A0A0L8RF76_SACEU

42. aldehyde dehydrogenase (indole-3-acetaldehyde, NADP) (r_0177), EC 1.2.1.4
   H2O + indol-3-ylacetaldehyde + NADP(+) -> 2 H+ + indole-3-acetate + NADPH  (cytoplasm)
   Genes: A0A0L8R9Z8_SACEU or A0A0L8RBL6_SACEU or A0A0L8RKK9_SACEU

43. acetyl-CoA synthetase nuclear (arm) (arm_r_0114)
   acetate + ATP + CoA -> pmet_r_0114  (nucleus)
   Genes: A0A0L8RQA0_SACEU or A0A0L8RF76_SACEU

44. acetyl-CoA synthetase nuclear (No1) (r_0114No1)
   4.1708e-06 prot_A0A0L8RQA0 [cytoplasm] + pmet_r_0114 [nucleus] -> acetyl-CoA [nucleus] + AMP [nucleus] + diphosphate [nucleus]
   Genes: A0A0L8RQA0_SACEU

45. homocitrate synthase (r_0543), EC 2.3.3.14
   2-oxoglutarate + acetyl-CoA + H2O -> CoA + H+ + homocitrate  (nucleus)
   Genes: A0A0L8RL97_SACEU or A0A0L8RM32_SACEU

46. acetyl-CoA synthetase nuclear (No2) (r_0114No2)
   4.1708e-06 prot_A0A0L8RF76 [cytoplasm] + pmet_r_0114 [nucleus] -> acetyl-CoA [nucleus] + AMP [nucleus] + diphosphate [nucleus]
   Genes: A0A0L8RF76_SACEU

47. glycine cleavage system (No1) (r_0501No1)
   L-glycine [mitochondrion] + NAD [mitochondrion] + THF [mitochondrion] + 3.0899e-07 prot_A0A0L8RDK2 [cytoplasm] + 3.0899e-07 prot_A0A0L8RKX5 [cytoplasm] + 3.0899e-07 prot_A0A0L8RNY4 [cytoplasm] + 3.0899e-07 prot_A0A0L8RPE1 [cytoplasm] -> 5,10-methylenetetrahydrofolate [mitochondrion] + ammonium [mitochondrion] + CO2 [mitochondrion] + NADH [mitochondrion]
   Genes: A0A0L8RPE1_SACEU and A0A0L8RNY4_SACEU and A0A0L8RKX5_SACEU and A0A0L8RDK2_SACEU

48. malate synthase (arm) (arm_r_0717)
   acetyl-CoA + glyoxylate + H2O -> pmet_r_0717  (peroxisome)
   Genes: A0A0L8RHT4_SACEU or A0A0L8RHJ1_SACEU

49. malate synthase (No1) (r_0717No1)
   9.992e-06 prot_A0A0L8RHT4 [cytoplasm] + pmet_r_0717 [peroxisome] -> (S)-malate [peroxisome] + CoA [peroxisome] + H+ [peroxisome]
   Genes: A0A0L8RHT4_SACEU

50. malate dehydrogenase, peroxisomal (No1) (r_0715No1)
   (S)-malate [peroxisome] + NAD [peroxisome] + 1.5432e-05 prot_A0A0L8RMA9 [cytoplasm] -> H+ [peroxisome] + NADH [peroxisome] + oxaloacetate [peroxisome]
   Genes: A0A0L8RMA9_SACEU

51. malate dehydrogenase, peroxisomal (reversible) (No1) (r_0715_REVNo1)
   H+ [peroxisome] + NADH [peroxisome] + oxaloacetate [peroxisome] + 6.101e-08 prot_A0A0L8RMA9 [cytoplasm] -> (S)-malate [peroxisome] + NAD [peroxisome]
   Genes: A0A0L8RMA9_SACEU

52. malate synthase (No2) (r_0717No2)
   9.992e-06 prot_A0A0L8RHJ1 [cytoplasm] + pmet_r_0717 [peroxisome] -> (S)-malate [peroxisome] + CoA [peroxisome] + H+ [peroxisome]
   Genes: A0A0L8RHJ1_SACEU

53. tetrahydrofolate aminomethyltransferase (No1) (r_1030No1)
   5,10-methenyl-THF [mitochondrion] + H2O [mitochondrion] + 3.0899e-07 prot_A0A0L8RDK2 [cytoplasm] + 3.0899e-07 prot_A0A0L8RKX5 [cytoplasm] + 3.0899e-07 prot_A0A0L8RNY4 [cytoplasm] + 3.0899e-07 prot_A0A0L8RPE1 [cytoplasm] -> 5-formyltetrahydrofolic acid [mitochondrion] + H+ [mitochondrion]
   Genes: A0A0L8RPE1_SACEU and A0A0L8RNY4_SACEU and A0A0L8RKX5_SACEU and A0A0L8RDK2_SACEU

54. (R)-lactate:ferricytochrome-c 2-oxidoreductase (r_0001), EC 1.1.2.4, 1.1.99.-
   (R)-lactate [cytoplasm] + 2 ferricytochrome c [mitochondrion] -> 2 ferrocytochrome c [mitochondrion] + pyruvate [cytoplasm]
   Genes: (A0A0L8RK84_SACEU and A0A0L8RL46_SACEU) or (A0A0L8RK84_SACEU and A0A0L8R9X5_SACEU) or (A0A0L8RK84_SACEU and A0A0L8RL46_SACEU) or (A0A0L8RK84_SACEU and A0A0L8R9X5_SACEU) or (A0A0L8RL29_SACEU and A0A0L8RK84_SACEU) or (A0A0L8RL29_SACEU and A0A0L8RK84_SACEU)

55. fumarase (r_0451), EC 4.2.1.2
   fumarate + H2O -> (S)-malate  (mitochondrion)
   Genes: A0A0L8R9F5_SACEU

56. malic enzyme (NAD) (r_0718), EC 1.1.1.38
   (S)-malate + NAD -> CO2 + NADH + pyruvate  (mitochondrion)
   Genes: A0A0L8RFZ1_SACEU

57. malic enzyme (NADP) (r_0719), EC 1.1.1.38
   (S)-malate + NADP(+) -> CO2 + NADPH + pyruvate  (mitochondrion)
   Genes: A0A0L8RFZ1_SACEU

58. fumarase (reversible) (r_0451_REV), EC 4.2.1.2
   (S)-malate -> fumarate + H2O  (mitochondrion)
   Genes: A0A0L8R9F5_SACEU

59. malate dehydrogenase (No1) (r_0713No1)
   (S)-malate [mitochondrion] + NAD [mitochondrion] + 1.5432e-05 prot_A0A0L8RFN6 [cytoplasm] -> H+ [mitochondrion] + NADH [mitochondrion] + oxaloacetate [mitochondrion]
   Genes: A0A0L8RFN6_SACEU

60. malate dehydrogenase (reversible) (No1) (r_0713_REVNo1)
   H+ [mitochondrion] + NADH [mitochondrion] + oxaloacetate [mitochondrion] + 6.101e-08 prot_A0A0L8RFN6 [cytoplasm] -> (S)-malate [mitochondrion] + NAD [mitochondrion]
   Genes: A0A0L8RFN6_SACEU

61. hydroxyacylglutathione hydrolase (r_0553), EC 3.1.2.6
   (R)-S-lactoylglutathione + H2O -> (R)-lactate + glutathione + H+  (cytoplasm)
   Genes: A0A0L8RAS4_SACEU

62. lactoylglutathione lyase (No1) (r_0697No1)
   glutathione + methylglyoxal + 1.5263e-07 prot_A0A0L8RD11 -> (R)-S-lactoylglutathione  (cytoplasm)
   Genes: A0A0L8RD11_SACEU

63. glycine-cleavage complex (lipoamide) (No1) (r_0504No1)
   H+ [mitochondrion] + L-glycine [mitochondrion] + lipoamide [mitochondrion] + 4.2801e-07 prot_A0A0L8RDK2 [cytoplasm] + 4.2801e-07 prot_A0A0L8RKX5 [cytoplasm] + 4.2801e-07 prot_A0A0L8RNY4 [cytoplasm] + 4.2801e-07 prot_A0A0L8RPE1 [cytoplasm] -> CO2 [mitochondrion] + S(8)-aminomethyldihydrolipoamide [mitochondrion]
   Genes: A0A0L8RPE1_SACEU and A0A0L8RNY4_SACEU and A0A0L8RKX5_SACEU and A0A0L8RDK2_SACEU

64. glycine-cleavage system (lipoamide) (No1) (r_0509No1)
   S(8)-aminomethyldihydrolipoamide [mitochondrion] + THF [mitochondrion] + 3.0899e-07 prot_A0A0L8RDK2 [cytoplasm] + 3.0899e-07 prot_A0A0L8RKX5 [cytoplasm] + 3.0899e-07 prot_A0A0L8RNY4 [cytoplasm] + 3.0899e-07 prot_A0A0L8RPE1 [cytoplasm] -> 5,10-methylenetetrahydrofolate [mitochondrion] + ammonium [mitochondrion] + dihydrolipoamide [mitochondrion]
   Genes: A0A0L8RPE1_SACEU and A0A0L8RNY4_SACEU and A0A0L8RKX5_SACEU and A0A0L8RDK2_SACEU

65. glycine-cleavage complex (lipoamide) (arm) (arm_r_0505)
   dihydrolipoamide + NAD -> pmet_r_0505  (mitochondrion)
   Genes: (A0A0L8RPE1_SACEU and A0A0L8RNY4_SACEU and A0A0L8RKX5_SACEU and A0A0L8RDK2_SACEU) or (A0A0L8RN57_SACEU and A0A0L8RKX5_SACEU and A0A0L8RH29_SACEU)

66. glycine-cleavage complex (lipoamide) (No1) (r_0505No1)
   3.0899e-07 prot_A0A0L8RDK2 [cytoplasm] + 3.0899e-07 prot_A0A0L8RKX5 [cytoplasm] + 3.0899e-07 prot_A0A0L8RNY4 [cytoplasm] + 3.0899e-07 prot_A0A0L8RPE1 [cytoplasm] + pmet_r_0505 [mitochondrion] -> H+ [mitochondrion] + lipoamide [mitochondrion] + NADH [mitochondrion]
   Genes: A0A0L8RPE1_SACEU and A0A0L8RNY4_SACEU and A0A0L8RKX5_SACEU and A0A0L8RDK2_SACEU

67. oxoglutarate dehydrogenase (lipoamide) (No1) (r_0832No1)
   2-oxoglutarate [mitochondrion] + H+ [mitochondrion] + lipoamide [mitochondrion] + 4.2801e-07 prot_A0A0L8RKX5 [cytoplasm] + 4.2801e-07 prot_A0A0L8RH29 [cytoplasm] + 4.2801e-07 prot_A0A0L8RN57 [cytoplasm] -> CO2 [mitochondrion] + S(8)-succinyldihydrolipoamide [mitochondrion]
   Genes: A0A0L8RN57_SACEU and A0A0L8RKX5_SACEU and A0A0L8RH29_SACEU

68. oxoglutarate dehydrogenase (dihydrolipoamide S-succinyltransferase) (No1) (r_0831No1)
   CoA [mitochondrion] + S(8)-succinyldihydrolipoamide [mitochondrion] + 3.0899e-07 prot_A0A0L8RKX5 [cytoplasm] + 3.0899e-07 prot_A0A0L8RH29 [cytoplasm] + 3.0899e-07 prot_A0A0L8RN57 [cytoplasm] -> dihydrolipoamide [mitochondrion] + succinyl-CoA [mitochondrion]
   Genes: A0A0L8RN57_SACEU and A0A0L8RKX5_SACEU and A0A0L8RH29_SACEU

69. glycine-cleavage complex (lipoamide) (No2) (r_0505No2)
   3.0899e-07 prot_A0A0L8RKX5 [cytoplasm] + pmet_r_0505 [mitochondrion] + 3.0899e-07 prot_A0A0L8RH29 [cytoplasm] + 3.0899e-07 prot_A0A0L8RN57 [cytoplasm] -> H+ [mitochondrion] + lipoamide [mitochondrion] + NADH [mitochondrion]
   Genes: A0A0L8RN57_SACEU and A0A0L8RKX5_SACEU and A0A0L8RH29_SACEU

70. glycine-cleavage complex (lipoylprotein) (No1) (r_0506No1)
   H+ [mitochondrion] + L-glycine [mitochondrion] + lipoylprotein [mitochondrion] + 3.0899e-07 prot_A0A0L8RDK2 [cytoplasm] + 3.0899e-07 prot_A0A0L8RKX5 [cytoplasm] + 3.0899e-07 prot_A0A0L8RNY4 [cytoplasm] + 3.0899e-07 prot_A0A0L8RPE1 [cytoplasm] -> CO2 [mitochondrion] + S(8)-aminomethyldihydrolipoylprotein [mitochondrion]
   Genes: A0A0L8RPE1_SACEU and A0A0L8RNY4_SACEU and A0A0L8RKX5_SACEU and A0A0L8RDK2_SACEU

71. glycine-cleavage complex (lipoylprotein) (No1) (r_0507No1)
   S(8)-aminomethyldihydrolipoylprotein [mitochondrion] + THF [mitochondrion] + 3.0899e-07 prot_A0A0L8RDK2 [cytoplasm] + 3.0899e-07 prot_A0A0L8RKX5 [cytoplasm] + 3.0899e-07 prot_A0A0L8RNY4 [cytoplasm] + 3.0899e-07 prot_A0A0L8RPE1 [cytoplasm] -> 5,10-methylenetetrahydrofolate [mitochondrion] + ammonium [mitochondrion] + dihydrolipoylprotein [mitochondrion]
   Genes: A0A0L8RPE1_SACEU and A0A0L8RNY4_SACEU and A0A0L8RKX5_SACEU and A0A0L8RDK2_SACEU

72. glycine-cleavage complex (lipoylprotein) (No1) (r_0508No1)
   dihydrolipoylprotein [mitochondrion] + NAD [mitochondrion] + 3.0899e-07 prot_A0A0L8RDK2 [cytoplasm] + 3.0899e-07 prot_A0A0L8RKX5 [cytoplasm] + 3.0899e-07 prot_A0A0L8RNY4 [cytoplasm] + 3.0899e-07 prot_A0A0L8RPE1 [cytoplasm] -> H+ [mitochondrion] + lipoylprotein [mitochondrion] + NADH [mitochondrion]
   Genes: A0A0L8RPE1_SACEU and A0A0L8RNY4_SACEU and A0A0L8RKX5_SACEU and A0A0L8RDK2_SACEU